Organism: Aegilops tauschii
Source: MapMan bin assignment (PLAZA 5.0)

Genes assigned to this bin (2):
- AET2Gv20846200
- AET6Gv20608600

MapMan bin: Protein biosynthesis > mRNA quality control > NMD Nonsense-Mediated Decay > co-effector protein (UPF2)
Identifier: 17.3.2.4
Parent bin: Protein biosynthesis > mRNA quality control > NMD Nonsense-Mediated Decay
